Molybdopterin biosynthesis in Micromonospora avicenniae

Class: Cofactor biosynthesis. Proteins placed by automatic annotation (unreviewed entries).

Member: molybdopterin molybdotransferase (EC 2.10.1.1). Genes: SAMN05444858_10347 (A0A1N6TNV4), SAMN05444858_10716 (A0A1N6YTK3)
  adenylyl-molybdopterin + molybdate = Mo-molybdopterin + AMP + H(+) [RHEA:35047]
Member: GTP 3',8-cyclase (EC 4.1.99.22). Genes: moaA (SAMN05444858_10335, A0A1N6TMQ5)
  GTP + AH2 + S-adenosyl-L-methionine = (8S)-3',8-cyclo-7,8-dihydroguanosine 5'-triphosphate + 5'-deoxyadenosine + L-methionine + A + H(+) [RHEA:49576]
Member: cyclic pyranopterin monophosphate synthase (EC 4.6.1.17). Genes: moaC (SAMN05444858_10349, A0A1N6TP00)
  (8S)-3',8-cyclo-7,8-dihydroguanosine 5'-triphosphate = cyclic pyranopterin phosphate + diphosphate [RHEA:49580]
